FLT3LG
Organism: Callithrix jacchus

Receptors in cell-cell communication lists:
- FLT3: listed by ConnectomeDB2025; inferred from the human pair; PMID 7505204, 15147956, 9651358